Heme A biosynthesis in Pararhodobacter aggregans

Class: Porphyrin-containing compound metabolism. Proteins placed by automatic annotation (unreviewed entries).

Sub-pathway: heme A from heme O
Step 1 of 1: heme a synthase (EC 1.17.99.9). Genes: ctaA (DDE23_06815, A0A2T7UVZ9)
  Fe(II)-heme o + 2 A + H2O = Fe(II)-heme a + 2 AH2 [RHEA:63388]
